Fatty Acid Degradation in unclassified Clostridium (metagenomic species pangenome msp_1479)
Subsystem of Gut microbiome atlas model msp_1479, a genome-scale metabolic model of unclassified Clostridium (metagenomic species pangenome msp_1479). It holds 5 reactions.
The model file names no subsystems; reactions are grouped by the subsystem or pathway that their identifiers have in BiGG, VMH, KEGG or MetaCyc, so a group may be only a fragment of its pathway.

- CoA + Acetoacetyl-CoA -> 2 Acetyl-CoA in the cytosol. Acetyl-CoA:acetyl-CoA C-acetyltransferase (EC 2.3.1.16, 2.3.1.9), no gene assigned.
- (S)-3-Hydroxybutyryl-CoA <-> H2O + Crotonyl-CoA in the cytosol. (S)-3-Hydroxybutanoyl-CoA hydro-lyase (EC 4.2.1.17), no gene assigned.
- Crotonyl-CoA + FADH2 -> FAD + Butyryl-CoA in the cytosol. Butanoyl-CoA:oxygen 2-oxidoreductase (EC 1.3.3.6, 1.3.99.2, 1.3.99.3, 1.3.99.-), no gene assigned.
- FADH2 + (2E)-Hexenoyl-CoA -> FAD + Hexanoyl-CoA in the cytosol. Hexanoyl-CoA:(acceptor) 2,3-oxidoreductase (EC 1.3.3.6, 1.3.99.2, 1.3.99.3, 1.3.99.13, 1.3.99.-), no gene assigned.
- NADH + H+ + RCHO -> NAD + 1-Alcohol in the cytosol. primary_alcohol:NAD+ oxidoreductase (EC 1.1.1.1, 1.1.1.71), no gene assigned.